Integrated stress response (ISR) signaling pathway - Austrofundulus limnaeus (annual killifish)
KEGG pathway alim04156
Organism: Austrofundulus limnaeus (annual killifish) (Eukaryotes > Animals > Fishes > other Teleostei)
The steps and any description are KEGG's general ones. This genome's genes are matched to them by orthology.
Class: Cellular Processes > Cell growth and death

Genes
eif2s1b (106522462): translation initiation factor 2 subunit 1 [K03237]
eif2s2 (106513060): translation initiation factor 2 subunit 2 [K03238]
106526686: translation initiation factor eIF-2B subunit alpha [K03239]
eif2b1 (106537029): translation initiation factor eIF-2B subunit alpha [K03239]
eif2b5 (106517903): translation initiation factor eIF-2B subunit epsilon [K03240]
eif2b3 (106534819): translation initiation factor eIF-2B subunit gamma [K03241]
eif2s3 (106531846): translation initiation factor 2 subunit 3 [K03242]
eif2b4 (106525292): translation initiation factor eIF-2B subunit delta [K03680]
eif2b2 (106516921): translation initiation factor eIF-2B subunit beta [K03754]
hspa9 (106526870): stress-70 protein, mitochondrial [K04043]
hspd1 (106530742): 60 kDa heat shock protein, mitochondrial [K04077; EC 5.6.1.7]
hsp90ab1 (106522460): heat shock protein HSP 90-beta [K04079]
hsp90aa1.2 (106533043): LOW QUALITY PROTEIN: heat shock protein HSP 90-alpha-like [K04079]
hsp90aa1.1 (106533044): heat shock protein HSP 90-alpha 1 [K04079]
atf4a (106522498): cyclic AMP-dependent transcription factor ATF-4 [K04374]
atf4b (106534845): cyclic AMP-dependent transcription factor ATF-4-like [K04374]
ddit3 (106514742): DNA damage-inducible transcript 3 protein [K04452]
106523722: serine/threonine-protein phosphatase PP1-beta catalytic subunit [K06269; EC 3.1.3.16]
106525693: serine/threonine-protein phosphatase PP1-beta catalytic subunit-like [K06269; EC 3.1.3.16]
ppp1cc (106529457): serine/threonine-protein phosphatase PP1-gamma catalytic subunit [K06269; EC 3.1.3.16]
ppp1caa (106529530): serine/threonine-protein phosphatase alpha-2 isoform-like [K06269; EC 3.1.3.16]
ppp1cab (106532812): serine/threonine-protein phosphatase alpha-2 isoform-like [K06269; EC 3.1.3.16]
106533232: serine/threonine-protein phosphatase alpha-2 isoform-like [K06269; EC 3.1.3.16]
106537195: serine/threonine-protein phosphatase PP1-beta catalytic subunit-like [K06269; EC 3.1.3.16]
mtor (106518905): serine/threonine-protein kinase mTOR isoform X1 [K07203; EC 2.7.11.1]
106526906: regulatory associated protein of mTOR [K07204]
chac2 (106516553): putative glutathione-specific gamma-glutamylcyclotransferase 2 [K07232; EC 4.3.2.7]
chac1 (106518595): glutathione-specific gamma-glutamylcyclotransferase 1 [K07232; EC 4.3.2.7]
106520325: glutathione-specific gamma-glutamylcyclotransferase 1-like [K07232; EC 4.3.2.7]
mlst8 (106525155): target of rapamycin complex subunit LST8 [K08266]
ddit4 (106516571): DNA-damage-inducible transcript 4 [K08270]
106536535: DNA-damage-inducible transcript 4 [K08270]
zgc:92606 (106520490): gamma-aminobutyric acid receptor-associated protein-like 1 [K08341]
gabarapb (106525327): gamma-aminobutyric acid receptor-associated protein [K08341]
gabarapl2 (106536380): gamma-aminobutyric acid receptor-associated protein-like 2 isoform X1 [K08341]
lonp1 (106517295): lon protease homolog, mitochondrial [K08675; EC 3.4.21.53]
eif2ak3 (106523590): eukaryotic translation initiation factor 2-alpha kinase 3 [K08860; EC 2.7.11.1]
atf3 (106534120): cyclic AMP-dependent transcription factor ATF-3 [K09032]
atf5b (106525998): uncharacterized protein LOC106525998 isoform X1 [K09044]
hspa5 (106518224): 78 kDa glucose-regulated protein [K09490; EC 5.6.1.10]
telo2 (106517389): telomere length regulation protein TEL2 homolog [K11137]
eif2ak1 (106533510): eukaryotic translation initiation factor 2-alpha kinase 1 isoform X1 [K16194; EC 2.7.11.1]
eif2ak2 (106515883): interferon-induced, double-stranded RNA-activated protein kinase-like [K16195; EC 2.7.11.1]
eif2ak4 (106520103): eukaryotic translation initiation factor 2-alpha kinase 4 [K16196; EC 2.7.11.1]
106534337: eukaryotic translation initiation factor 2-alpha kinase 4-like [K16196; EC 2.7.11.1]
trib3 (106522845): tribbles homolog 2-like [K19518]
deptor (106527899): DEP domain-containing mTOR-interacting protein [K20402]
tti1 (106522388): TELO2-interacting protein 1 homolog [K20403]
fgf21 (106517425): fibroblast growth factor 21-like isoform X1 [K22429]
chchd2 (106515466): coiled-coil-helix-coiled-coil-helix domain-containing protein 2 [K22758]
oma1 (106531891): metalloendopeptidase OMA1, mitochondrial [K23010; EC 3.4.24.-]
